UDP-alpha-D-glucuronate biosynthesis in Pseudoalteromonas byunsanensis

Class: Nucleotide-sugar biosynthesis. Proteins placed by automatic annotation (unreviewed entries).

Sub-pathway: UDP-alpha-D-glucuronate from UDP-alpha-D-glucose
Step 1 of 1: UDP-glucose 6-dehydrogenase (EC 1.1.1.22). Genes: BIW53_11205 (A0A1S1N7G0)
  UDP-alpha-D-glucose + 2 NAD(+) + H2O = UDP-alpha-D-glucuronate + 2 NADH + 3 H(+) [RHEA:23596]
